# Homologous recombination - Brevundimonas pondensis
KEGG pathway bpon03440
Organism: Brevundimonas pondensis (Prokaryotes > Bacteria > Alphaproteobacteria > Brevundimonas)
Projected from a reference pathway through KEGG orthologs, so not all of it need apply to this organism.
Class: Genetic Information Processing > Replication and repair

Genes:
  recJ (IFE19_10105): single-stranded-DNA-specific exonuclease RecJ [K07462; EC 3.1.-.-]
  ssb (IFE19_01380): single-stranded DNA-binding protein [K03111]
  ssb (IFE19_10850): single-stranded DNA-binding protein [K03111]
  recF (IFE19_00025): DNA replication/repair protein RecF [K03629]
  recO (IFE19_07165): DNA repair protein RecO [K03584]
  recR (IFE19_14830): recombination protein RecR [K06187]
  polA (IFE19_15210): DNA polymerase I [K02335; EC 2.7.7.7]
  ruvC (IFE19_02515): crossover junction endodeoxyribonuclease RuvC [K01159; EC 3.1.21.10]
  recG (IFE19_08090): ATP-dependent DNA helicase RecG [K03655; EC 5.6.2.4]
  dnaE (IFE19_09150): DNA polymerase III subunit alpha [K02337; EC 2.7.7.7]
  IFE19_00010: DNA polymerase III subunit beta [K02338; EC 2.7.7.7]
  IFE19_14845: DNA polymerase III subunit gamma/tau [K02343; EC 2.7.7.7]
  IFE19_16525: DNA polymerase III subunit delta [K02340; EC 2.7.7.7]
  IFE19_08410: DNA polymerase III subunit delta' [K02341; EC 2.7.7.7]
  IFE19_06540: 3'-5' exonuclease [K02342; EC 2.7.7.7]
  dnaQ (IFE19_16610): DNA polymerase III subunit epsilon [K02342; EC 2.7.7.7]
  IFE19_06920: DNA polymerase III subunit chi [K02339; EC 2.7.7.7]
  IFE19_00590: primosomal protein N' [K04066; EC 5.6.2.4]
